Regulon: Tp6g30090 targets
Species: Thellungiella parvula
Database: PlantRegMap
Method: promoter motif matches that lie in conserved elements or pass the FunTFBS conservation filter

Targets with a functional binding site (FunTFBS) (258):
Tp1g00360, Tp1g01860, Tp1g02990, Tp1g03760, Tp1g05570, Tp1g07480, Tp1g07780, Tp1g11110, Tp1g12050, Tp1g12060, Tp1g12390, Tp1g12580, Tp1g13220, Tp1g13810, Tp1g14430, Tp1g14580, Tp1g15710, Tp1g16060, Tp1g16660, Tp1g17820, Tp1g17830, Tp1g17870, Tp1g18190, Tp1g19140, Tp1g21790,
Tp1g22060, Tp1g22380, Tp1g22670, Tp1g23230, Tp1g26980, Tp1g27580, Tp1g27810, Tp1g28360, Tp1g28500, Tp1g29390, Tp1g33770, Tp1g35530, Tp1g35860, Tp1g36480, Tp1g36490, Tp1g37570, Tp1g38270, Tp1g38610, Tp1g40280, Tp1g41480, Tp1g41840, Tp1g41890, Tp2g03890, Tp2g04520, Tp2g04560,
Tp2g05910, Tp2g09280, Tp2g11250, Tp2g11830, Tp2g11900, Tp2g12650, Tp2g12680, Tp2g12930, Tp2g14060, Tp2g14500, Tp2g14520, Tp2g14920, Tp2g15560, Tp2g15570, Tp2g16520, Tp2g16800, Tp2g18890, Tp2g18970, Tp2g20620, Tp2g21200, Tp2g21460, Tp2g21540, Tp2g23710, Tp2g29120, Tp2g29450,
Tp2g29500, Tp2g29810, Tp2g29990, Tp2g30370, Tp3g00260, Tp3g00270, Tp3g01810, Tp3g03220, Tp3g03490, Tp3g04970, Tp3g06480, Tp3g06690, Tp3g07740, Tp3g08060, Tp3g08070, Tp3g08660, Tp3g08990, Tp3g09940, Tp3g10610, Tp3g10680, Tp3g10950, Tp3g10970, Tp3g11440, Tp3g13190, Tp3g14920,
Tp3g15490, Tp3g16280, Tp3g16460, Tp3g16920, Tp3g17220, Tp3g19070, Tp3g19170, Tp3g33080, Tp4g00470, Tp4g00870, Tp4g00880, Tp4g01300, Tp4g01390, Tp4g02090, Tp4g02790, Tp4g05710, Tp4g11270, Tp4g11610, Tp4g13150, Tp4g14500, Tp4g14920, Tp4g15910, Tp4g19200, Tp4g20840, Tp4g21080,
Tp4g21780, Tp4g21830, Tp4g23710, Tp4g26200, Tp4g29050, Tp5g01250, Tp5g01790, Tp5g02340, Tp5g02810, Tp5g05020, Tp5g07800, Tp5g08380, Tp5g08510, Tp5g08760, Tp5g09480, Tp5g10140, Tp5g11590, Tp5g11810, Tp5g13810, Tp5g14050, Tp5g14300, Tp5g14550, Tp5g15240, Tp5g16230, Tp5g17290,
Tp5g19910, Tp5g20520, Tp5g22070, Tp5g22090, Tp5g22170, Tp5g22270, Tp5g24170, Tp5g24190, Tp5g25060, Tp5g26150, Tp5g26970, Tp5g27150, Tp5g28020, Tp5g28380, Tp5g28650, Tp5g29860, Tp5g29890, Tp5g32740, Tp5g32980, Tp5g35170, Tp6g00450, Tp6g01890, Tp6g02820, Tp6g04310, Tp6g07430,
Tp6g12990, Tp6g13910, Tp6g15240, Tp6g16000, Tp6g16390, Tp6g16500, Tp6g17520, Tp6g17980, Tp6g17990, Tp6g18450, Tp6g19710, Tp6g19900, Tp6g19910, Tp6g20090, Tp6g20690, Tp6g20960, Tp6g21410, Tp6g21420, Tp6g22670, Tp6g22900, Tp6g22910, Tp6g23600, Tp6g24200, Tp6g25300, Tp6g25780,
Tp6g25840, Tp6g26120, Tp6g26980, Tp6g28900, Tp6g29230, Tp6g29770, Tp6g30420, Tp6g30630, Tp6g31040, Tp6g31350, Tp6g33270, Tp6g33390, Tp6g34350, Tp6g34400, Tp6g34850, Tp6g36490, Tp6g37210, Tp6g37650, Tp6g37660, Tp6g38220, Tp6g38580, Tp6g38620, Tp6g38810, Tp6g39450, Tp6g40310,
Tp6g40490, Tp6g41090, Tp7g01380, Tp7g02120, Tp7g02130, Tp7g10090, Tp7g11500, Tp7g15070, Tp7g15550, Tp7g16100, Tp7g16360, Tp7g18480, Tp7g18490, Tp7g19940, Tp7g22230, Tp7g23050, Tp7g24860, Tp7g25960, Tp7g28270, Tp7g28910, Tp7g29030, Tp7g30080, Tp7g30480, Tp7g31730, Tp7g32110,
Tp7g33230, Tp7g33770, Tp7g34740, Tp7g35120, Tp7g35800, Tp7g36530, Tp7g37130, Tp7g37140

Targets with a motif in a conserved element (888):
Tp1g00020, Tp1g00030, Tp1g00090, Tp1g00160, Tp1g00170, Tp1g00180, Tp1g00330, Tp1g00340, Tp1g00350, Tp1g00520, Tp1g00540, Tp1g00570, Tp1g00790, Tp1g00800, Tp1g00860, Tp1g01130, Tp1g01650, Tp1g01660, Tp1g01710, Tp1g01920, Tp1g01950, Tp1g02430, Tp1g02520, Tp1g02750, Tp1g02770,
Tp1g02850, Tp1g03230, Tp1g03290, Tp1g03770, Tp1g03790, Tp1g04540, Tp1g04610, Tp1g04660, Tp1g04850, Tp1g05250, Tp1g05450, Tp1g05460, Tp1g05480, Tp1g05610, Tp1g05620, Tp1g05720, Tp1g05830, Tp1g06280, Tp1g06330, Tp1g06930, Tp1g07150, Tp1g07360, Tp1g07890, Tp1g08320, Tp1g09240,
Tp1g09400, Tp1g09700, Tp1g09710, Tp1g09750, Tp1g10410, Tp1g10700, Tp1g10810, Tp1g10860, Tp1g11360, Tp1g11570, Tp1g11700, Tp1g12120, Tp1g12360, Tp1g12380, Tp1g12650, Tp1g12700, Tp1g12830, Tp1g13190, Tp1g13360, Tp1g13380, Tp1g14280, Tp1g14290, Tp1g14940, Tp1g14950, Tp1g15490,
Tp1g16240, Tp1g16450, Tp1g16610, Tp1g16900, Tp1g17700, Tp1g18260, Tp1g18900, Tp1g19030, Tp1g19130, Tp1g19260, Tp1g19270, Tp1g20160, Tp1g20220, Tp1g20400, Tp1g21660, Tp1g21690, Tp1g22030, Tp1g22150, Tp1g22180, Tp1g22330, Tp1g22830, Tp1g23090, Tp1g23420, Tp1g23430, Tp1g23640,
Tp1g23980, Tp1g24670, Tp1g24780, Tp1g25130, Tp1g25340, Tp1g26320, Tp1g27080, Tp1g27100, Tp1g27200, Tp1g27210, Tp1g27680, Tp1g27980, Tp1g28240, Tp1g28510, Tp1g28550, Tp1g28560, Tp1g28610, Tp1g28700, Tp1g28770, Tp1g29360, Tp1g30140, Tp1g30310, Tp1g33540, Tp1g33800, Tp1g33870,
Tp1g34200, Tp1g34440, Tp1g34660, Tp1g35240, Tp1g35490, Tp1g35500, Tp1g35630, Tp1g35870, Tp1g36030, Tp1g36930, Tp1g37240, Tp1g37790, Tp1g37990, Tp1g38150, Tp1g38250, Tp1g38290, Tp1g38320, Tp1g38500, Tp1g38760, Tp1g38770, Tp1g39060, Tp1g39070, Tp1g39270, Tp1g39320, Tp1g39900,
Tp1g40300, Tp1g40910, Tp1g40960, Tp1g41460, Tp1g41720, Tp2g00010, Tp2g00230, Tp2g00310, Tp2g00410, Tp2g00710, Tp2g01460, Tp2g01480, Tp2g01520, Tp2g02780, Tp2g03490, Tp2g03500, Tp2g03730, Tp2g04680, Tp2g04740, Tp2g04970, Tp2g05090, Tp2g08590, Tp2g09260, Tp2g10310, Tp2g10550,
Tp2g10970, Tp2g11130, Tp2g11240, Tp2g11460, Tp2g12390, Tp2g12400, Tp2g12490, Tp2g12980, Tp2g13400, Tp2g13590, Tp2g14010, Tp2g14490, Tp2g16270, Tp2g16370, Tp2g16430, Tp2g16810, Tp2g16950, Tp2g18070, Tp2g18250, Tp2g19360, Tp2g19390, Tp2g19410, Tp2g20520, Tp2g20630, Tp2g20820,
Tp2g20890, Tp2g21240, Tp2g21880, Tp2g22180, Tp2g22330, Tp2g22450, Tp2g22740, Tp2g22750, Tp2g22980, Tp2g22990, Tp2g23180, Tp2g23210, Tp2g24180, Tp2g24270, Tp2g24410, Tp2g24430, Tp2g24830, Tp2g25100, Tp2g25470, Tp2g25580, Tp2g25830, Tp2g26040, Tp2g26430, Tp2g26710, Tp2g26860,
Tp2g27040, Tp2g27220, Tp2g27260, Tp2g27290, Tp2g27710, Tp2g27730, Tp2g27740, Tp2g27800, Tp2g28050, Tp2g28190, Tp2g28320, Tp2g28370, Tp2g28510, Tp2g28800, Tp2g29040, Tp2g29130, Tp2g29150, Tp2g29800, Tp2g29880, Tp2g30140, Tp2g30180, Tp2g30400, Tp2g30550, Tp2g30620, Tp2g30740,
Tp3g00030, Tp3g00180, Tp3g00430, Tp3g00560, Tp3g00700, Tp3g01340, Tp3g01460, Tp3g01740, Tp3g01770, Tp3g02070, Tp3g02140, Tp3g02270, Tp3g02600, Tp3g02710, Tp3g02720, Tp3g02750, Tp3g03130, Tp3g03250, Tp3g03620, Tp3g03650, Tp3g03710, Tp3g03920, Tp3g04060, Tp3g04070, Tp3g04100,
Tp3g04120, Tp3g04140, Tp3g04340, Tp3g04880, Tp3g05140, Tp3g05210, Tp3g05220, Tp3g05330, Tp3g05820, Tp3g05910, Tp3g06250, Tp3g06490, Tp3g06500, Tp3g06840, Tp3g07250, Tp3g07710, Tp3g07860, Tp3g07960, Tp3g08000, Tp3g08340, Tp3g08560, Tp3g08810, Tp3g08830, Tp3g09170, Tp3g09180,
Tp3g09200, Tp3g09360, Tp3g09380, Tp3g09700, Tp3g10020, Tp3g10050, Tp3g10070, Tp3g10150, Tp3g10180, Tp3g10430, Tp3g10440, Tp3g10490, Tp3g10510, Tp3g10900, Tp3g11360, Tp3g11410, Tp3g11900, Tp3g12370, Tp3g12380, Tp3g13460, Tp3g13490, Tp3g13720, Tp3g13780, Tp3g14270, Tp3g14330,
Tp3g14510, Tp3g15120, Tp3g15150, Tp3g15210, Tp3g15220, Tp3g15510, Tp3g15800, Tp3g16020, Tp3g16050, Tp3g16200, Tp3g16230, Tp3g16330, Tp3g16430, Tp3g16520, Tp3g16550, Tp3g16730, Tp3g16780, Tp3g16980, Tp3g17170, Tp3g17280, Tp3g17420, Tp3g17560, Tp3g17870, Tp3g17910, Tp3g18000,
Tp3g18030, Tp3g18830, Tp3g18940, Tp3g19320, Tp3g19410, Tp3g20360, Tp3g20440, Tp3g20460, Tp3g20510, Tp3g20680, Tp3g21170, Tp3g21400, Tp3g21780, Tp3g22290, Tp3g22330, Tp3g22670, Tp3g22730, Tp3g23320, Tp3g23400, Tp3g27310, Tp3g28400, Tp3g28470, Tp3g28490, Tp3g28570, Tp3g29240,
Tp3g29900, Tp3g32240, Tp3g32990, Tp3g33100, Tp3g33480, Tp3g33550, Tp3g33570, Tp3g33890, Tp3g34040, Tp3g34050, Tp4g00300, Tp4g01040, Tp4g01280, Tp4g01430, Tp4g01640, Tp4g02310, Tp4g02550, Tp4g03070, Tp4g04100, Tp4g04310, Tp4g05180, Tp4g05980, Tp4g08660, Tp4g08770, Tp4g10260,
Tp4g11390, Tp4g12640, Tp4g12670, Tp4g13070, Tp4g13390, Tp4g13530, Tp4g13700, Tp4g13800, Tp4g13880, Tp4g13980, Tp4g14060, Tp4g14200, Tp4g14330, Tp4g14830, Tp4g14930, Tp4g15510, Tp4g15520, Tp4g15890, Tp4g15940, Tp4g15950, Tp4g16220, Tp4g16250, Tp4g16960, Tp4g17340, Tp4g17390,
Tp4g17620, Tp4g17910, Tp4g17990, Tp4g18040, Tp4g18050, Tp4g18200, Tp4g18450, Tp4g18490, Tp4g18870, Tp4g19380, Tp4g19560, Tp4g19750, Tp4g20000, Tp4g20300, Tp4g20380, Tp4g21150, Tp4g21160, Tp4g21170, Tp4g21270, Tp4g21360, Tp4g21490, Tp4g21590, Tp4g21640, Tp4g22020, Tp4g22090,
Tp4g22100, Tp4g22300, Tp4g22740, Tp4g22830, Tp4g23090, Tp4g23100, Tp4g23210, Tp4g23460, Tp4g23490, Tp4g24110, Tp4g24450, Tp4g24890, Tp4g25460, Tp4g25470, Tp4g26070, Tp4g26120, Tp4g26130, Tp4g26190, Tp4g26490, Tp4g26590, Tp4g26620, Tp4g26820, Tp4g27290, Tp4g27350, Tp4g27550,
Tp4g27820, Tp4g27890, Tp4g28080, Tp4g28300, Tp4g28820, Tp4g29330, Tp4g29840, Tp5g00020, Tp5g00030, Tp5g00070, Tp5g00090, Tp5g00360, Tp5g00420, Tp5g00630, Tp5g00680, Tp5g00890, Tp5g01180, Tp5g01190, Tp5g01570, Tp5g01870, Tp5g01930, Tp5g02220, Tp5g02280, Tp5g02370, Tp5g02620,
Tp5g02940, Tp5g03020, Tp5g03060, Tp5g03690, Tp5g03730, Tp5g04620, Tp5g04740, Tp5g05280, Tp5g05390, Tp5g05800, Tp5g06060, Tp5g06080, Tp5g06100, Tp5g06650, Tp5g06750, Tp5g06970, Tp5g06990, Tp5g07010, Tp5g07040, Tp5g07070, Tp5g07210, Tp5g07300, Tp5g07410, Tp5g07550, Tp5g07950,
Tp5g08470, Tp5g08530, Tp5g08550, Tp5g08660, Tp5g08920, Tp5g08950, Tp5g09300, Tp5g09320, Tp5g09920, Tp5g10000, Tp5g10200, Tp5g10210, Tp5g10770, Tp5g11360, Tp5g12670, Tp5g12700, Tp5g12710, Tp5g12820, Tp5g12900, Tp5g12980, Tp5g13120, Tp5g13290, Tp5g13430, Tp5g13520, Tp5g14110,
Tp5g14460, Tp5g14490, Tp5g14720, Tp5g14780, Tp5g14980, Tp5g15650, Tp5g15750, Tp5g15770, Tp5g15960, Tp5g16180, Tp5g17110, Tp5g17130, Tp5g17250, Tp5g17930, Tp5g23020, Tp5g23100, Tp5g23670, Tp5g23850, Tp5g25260, Tp5g25530, Tp5g25780, Tp5g26240, Tp5g26310, Tp5g26380, Tp5g26500,
Tp5g26660, Tp5g26790, Tp5g26800, Tp5g26810, Tp5g26850, Tp5g27160, Tp5g28270, Tp5g28490, Tp5g28750, Tp5g28820, Tp5g29040, Tp5g29140, Tp5g29260, Tp5g29310, Tp5g29450, Tp5g29490, Tp5g29600, Tp5g30370, Tp5g30690, Tp5g30740, Tp5g30940, Tp5g31230, Tp5g31240, Tp5g31250, Tp5g31760,
Tp5g32240, Tp5g32250, Tp5g32640, Tp5g32680, Tp5g32720, Tp5g32780, Tp5g33060, Tp5g33090, Tp5g33130, Tp5g33270, Tp5g33680, Tp5g33720, Tp5g33740, Tp5g34090, Tp5g34340, Tp5g34500, Tp5g34750, Tp5g34910, Tp5g35030, Tp5g35220, Tp5g35530, Tp5g35840, Tp5g35890, Tp5g35950, Tp5g35980,
Tp5g36040, Tp6g00070, Tp6g00080, Tp6g00300, Tp6g00620, Tp6g01210, Tp6g01270, Tp6g01470, Tp6g01540, Tp6g01880, Tp6g01950, Tp6g02290, Tp6g02410, Tp6g02670, Tp6g03020, Tp6g03110, Tp6g03130, Tp6g03160, Tp6g03350, Tp6g03670, Tp6g03680, Tp6g03920, Tp6g05410, Tp6g05660, Tp6g05790,
Tp6g05830, Tp6g07560, Tp6g07700, Tp6g08030, Tp6g08390, Tp6g08400, Tp6g09620, Tp6g09730, Tp6g10940, Tp6g12210, Tp6g12330, Tp6g12400, Tp6g12970, Tp6g13300, Tp6g13310, Tp6g13730, Tp6g14230, Tp6g15120, Tp6g15460, Tp6g15530, Tp6g15780, Tp6g15960, Tp6g16190, Tp6g17150, Tp6g17400,
Tp6g17500, Tp6g17920, Tp6g18520, Tp6g18820, Tp6g18890, Tp6g18910, Tp6g19020, Tp6g19290, Tp6g20170, Tp6g20270, Tp6g20700, Tp6g21080, Tp6g21960, Tp6g22280, Tp6g22340, Tp6g22370, Tp6g22380, Tp6g22920, Tp6g23260, Tp6g23270, Tp6g23350, Tp6g23360, Tp6g23420, Tp6g23520, Tp6g23760,
Tp6g24420, Tp6g24430, Tp6g25040, Tp6g25120, Tp6g25210, Tp6g25230, Tp6g25330, Tp6g25350, Tp6g25360, Tp6g25550, Tp6g25590, Tp6g25640, Tp6g25750, Tp6g25990, Tp6g26550, Tp6g26560, Tp6g26600, Tp6g26650, Tp6g26820, Tp6g26850, Tp6g27270, Tp6g27470, Tp6g27850, Tp6g27940, Tp6g29500,
Tp6g29630, Tp6g29780, Tp6g30460, Tp6g30470, Tp6g30990, Tp6g31750, Tp6g31760, Tp6g31890, Tp6g31970, Tp6g32120, Tp6g32420, Tp6g32440, Tp6g32590, Tp6g32760, Tp6g32980, Tp6g33100, Tp6g33110, Tp6g33860, Tp6g33940, Tp6g33950, Tp6g34090, Tp6g34540, Tp6g34730, Tp6g34990, Tp6g35640,
Tp6g35720, Tp6g35760, Tp6g36060, Tp6g36310, Tp6g36500, Tp6g36510, Tp6g36920, Tp6g37050, Tp6g37170, Tp6g37320, Tp6g37340, Tp6g37630, Tp6g37870, Tp6g37950, Tp6g38100, Tp6g38110, Tp6g38180, Tp6g38190, Tp6g38950, Tp6g38960, Tp6g39070, Tp6g39080, Tp6g39170, Tp6g39680, Tp6g39720,
Tp6g40080, Tp6g40520, Tp6g40800, Tp6g41020, Tp6g41030, Tp7g00080, Tp7g00260, Tp7g00290, Tp7g00390, Tp7g00460, Tp7g01960, Tp7g03070, Tp7g04010, Tp7g04090, Tp7g04340, Tp7g07410, Tp7g10870, Tp7g11250, Tp7g12110, Tp7g12200, Tp7g12920, Tp7g13060, Tp7g14200, Tp7g14330, Tp7g14360,
Tp7g14660, Tp7g14670, Tp7g14700, Tp7g16350, Tp7g16600, Tp7g16750, Tp7g16790, Tp7g16800, Tp7g16820, Tp7g16860, Tp7g17880, Tp7g17890, Tp7g17900, Tp7g18020, Tp7g18180, Tp7g18310, Tp7g18600, Tp7g18640, Tp7g19880, Tp7g20280, Tp7g20470, Tp7g20890, Tp7g21560, Tp7g22220, Tp7g22830,
Tp7g23130, Tp7g23580, Tp7g23720, Tp7g23750, Tp7g24020, Tp7g24230, Tp7g24310, Tp7g24700, Tp7g24820, Tp7g24850, Tp7g24870, Tp7g25030, Tp7g26000, Tp7g26420, Tp7g27630, Tp7g27670, Tp7g28180, Tp7g28450, Tp7g28720, Tp7g28860, Tp7g29210, Tp7g29920, Tp7g30610, Tp7g30960, Tp7g31050,
Tp7g31070, Tp7g31080, Tp7g31260, Tp7g31280, Tp7g31350, Tp7g31630, Tp7g31970, Tp7g32040, Tp7g32200, Tp7g32340, Tp7g32480, Tp7g32600, Tp7g32610, Tp7g32650, Tp7g32660, Tp7g33050, Tp7g33480, Tp7g33520, Tp7g33700, Tp7g34180, Tp7g34320, Tp7g34410, Tp7g34900, Tp7g35470, Tp7g35550,
Tp7g35870, Tp7g35880, Tp7g36160, Tp7g36560, Tp7g36620, Tp7g36700, Tp7g36880, Tp7g36950, Tp7g37220, Tp7g37270, Tp7g37450, Tp7g37550, Tp7g37640
